Organism: Oxyruncus cristatus. Proteins placed by automatic annotation (unreviewed entries).

Sub-pathway: xanthine from guanine
Step 1 of 1: guanine deaminase (EC 3.5.4.3). Genes: Gda (OXYCRI_R01438, A0A7L0ZGG5)
  guanine + H2O + H(+) = xanthine + NH4(+) [RHEA:14665]

Pathway: guanine degradation (purine metabolism) in Oxyruncus cristatus.
